MapMan bin: Protein homeostasis > ubiquitin-proteasome system > ubiquitin-fold protein conjugation > ubiquitin conjugation (ubiquitylation) > polyubiquitination > Ubc13-Uev1 conjugating E2 complex
Species: Triticum dicoccoides
Database: MapMan bin assignment (PLAZA 5.0)
Identifier: 19.2.2.1.5.1
Parent bin: Protein homeostasis > ubiquitin-proteasome system > ubiquitin-fold protein conjugation > ubiquitin conjugation (ubiquitylation) > polyubiquitination
Child terms with annotated genes: Protein homeostasis > ubiquitin-proteasome system > ubiquitin-fold protein conjugation > ubiquitin conjugation (ubiquitylation) > polyubiquitination > Ubc13-Uev1 conjugating E2 complex > component Ubc13 (4); Protein homeostasis > ubiquitin-proteasome system > ubiquitin-fold protein conjugation > ubiquitin conjugation (ubiquitylation) > polyubiquitination > Ubc13-Uev1 conjugating E2 complex > component Uev1 (6)

Protein homeostasis > ubiquitin-proteasome system > ubiquitin-fold protein conjugation > ubiquitin conjugation (ubiquitylation) > polyubiquitination > Ubc13-Uev1 conjugating E2 complex > component Ubc13 (4):
LOC119282468, TRIDC3BG058110, TRIDC3AG051470, TRIDC1BG048350

Protein homeostasis > ubiquitin-proteasome system > ubiquitin-fold protein conjugation > ubiquitin conjugation (ubiquitylation) > polyubiquitination > Ubc13-Uev1 conjugating E2 complex > component Uev1 (6):
TRIDC4BG007300, TRIDC5AG008240, TRIDC5BG010240, LOC119308777, LOC119301239, TRIDC4AG041750
